CDP-diacylglycerol biosynthesis I

Organism: Musa balbisiana
Source: MbalbisianaCyc enzyme list, placed on PMN pathways by enzyme name (computationally predicted pathway/genome database)

Steps:
1. glycerone phosphate + NAD(P)H + H+ => sn-glycerol 3-phosphate + NAD(P)+ (EC 1.1.1.94; GLYC3PDEHYDROGBIOSYN-RXN)
   no enzyme is linked to this step in the database
2. an acyl-CoA + sn-glycerol 3-phosphate => a 2-lysophosphatidate + coenzyme A (EC 2.3.1.15; RXN-1381)
   enzyme: acyl-CoA:sn-glycerol-3-phosphate 1-O-acyltransferase, encoded by ITC1587_BCHR5_G13977, ITC1587_BCHR5_G13978, ITC1587_BCHR2_G03976, ITC1587_BCHR2_G04539, ITC1587_BCHR10_G30136, ITC1587_BCHR10_G30871, ITC1587_BCHR10_G31227, ITC1587_BCHR3_G07695, ITC1587_BCHRUN_RANDOM_G35835, ITC1587_BCHR3_G06947, ITC1587_BCHR3_G07066, ITC1587_BCHR3_G07602, ITC1587_BCHR11_G33470, ITC1587_BCHR6_G18277, ITC1587_BCHR11_G33898, ITC1587_BCHR8_G21982, ITC1587_BCHR7_G19054, ITC1587_BCHR4_G11151, ITC1587_BCHR5_G11970, ITC1587_BCHR5_G11971, ITC1587_BCHR8_G24412, ITC1587_BCHR5_G12995
3. an acyl-CoA + a 2-lysophosphatidate => a phosphatidate + coenzyme A (EC 2.3.1.51; RXN-1623)
   enzyme: acyl-CoA:1-acyl-sn-glycerol-3-phosphate 2-O-acyltransferase, encoded by ITC1587_BCHR9_G27742, ITC1587_BCHRUN_RANDOM_G37359, ITC1587_BCHRUN_RANDOM_G37360, ITC1587_BCHR4_G08995, ITC1587_BCHR11_G33324, ITC1587_BCHRUN_RANDOM_G39268, ITC1587_BCHR11_G34312, ITC1587_BCHR1_G00083, ITC1587_BCHR1_G00792, ITC1587_BCHR8_G24784, ITC1587_BCHR5_G12807, ITC1587_BCHR2_G03352
4. CTP + a phosphatidate + H+ => a CDP-diacylglycerol + diphosphate (EC 2.7.7.41; CDPDIGLYSYN-RXN)
   enzyme: CTP:phosphatidate cytidyltransferase, encoded by ITC1587_BCHR10_G29729, ITC1587_BCHR9_G27839, ITC1587_BCHRUN_RANDOM_G38239, ITC1587_BCHR1_G00554, ITC1587_BCHR1_G00556, ITC1587_BCHR1_G01464, ITC1587_BCHR1_G01940, ITC1587_BCHR1_G01941

Genes (42): ITC1587_BCHR5_G13977, ITC1587_BCHR5_G13978, ITC1587_BCHR2_G03976, ITC1587_BCHR2_G04539, ITC1587_BCHR10_G30136, ITC1587_BCHR10_G30871, ITC1587_BCHR10_G31227, ITC1587_BCHR3_G07695, ITC1587_BCHRUN_RANDOM_G35835, ITC1587_BCHR3_G06947, ITC1587_BCHR3_G07066, ITC1587_BCHR3_G07602, ITC1587_BCHR11_G33470, ITC1587_BCHR6_G18277, ITC1587_BCHR11_G33898, ITC1587_BCHR8_G21982, ITC1587_BCHR7_G19054, ITC1587_BCHR4_G11151, ITC1587_BCHR5_G11970, ITC1587_BCHR5_G11971, ITC1587_BCHR8_G24412, ITC1587_BCHR5_G12995, ITC1587_BCHR9_G27742, ITC1587_BCHRUN_RANDOM_G37359, ITC1587_BCHRUN_RANDOM_G37360, ITC1587_BCHR4_G08995, ITC1587_BCHR11_G33324, ITC1587_BCHRUN_RANDOM_G39268, ITC1587_BCHR11_G34312, ITC1587_BCHR1_G00083, ITC1587_BCHR1_G00792, ITC1587_BCHR8_G24784, ITC1587_BCHR5_G12807, ITC1587_BCHR2_G03352, ITC1587_BCHR10_G29729, ITC1587_BCHR9_G27839, ITC1587_BCHRUN_RANDOM_G38239, ITC1587_BCHR1_G00554, ITC1587_BCHR1_G00556, ITC1587_BCHR1_G01464, ITC1587_BCHR1_G01940, ITC1587_BCHR1_G01941

Identifier: PWY-5667
Synonyms: CDP-diacylglycerol biosynthesis
Pathway class: CDP-diacylglycerol Biosynthesis
Part of: phosphatidylglycerol biosynthesis II (non-plastidic)
Linked pathways: glycerone phosphate -> glycolysis I (from glucose 6-phosphate); a CDP-diacylglycerol -> cardiolipin biosynthesis I -> phosphatidylserine and phosphatidylethanolamine biosynthesis I
Evidence in the reference record: experimental

Summary (from the reference record of this pathway):
Phospholipids are important membrane components. Most of the phospholipids belong to the category of phosphoglycerides. The simplest phosphoglycerides, which are known as phosphatidates, are composed of a glycerol molecule attached to two fatty acids and one phosphate group. The carboxyl group of each fatty acid is esterified to the hydroxyl groups on carbon-1 and carbon-2 of the glycerol molecule, while the phosphate group is attached to carbon-3 by an ester link. Phosphatidates are precursors for many phosphoglycerides found in animals, plants and yeast, including a phosphatidylinositol, a phosphatidylserine, a phosphatidylethanolamine, and a cardiolipin. As part of the synthesis of these phosphoglycerides, either the phosphatidate or the modifying compound need to be activated by CTP. In some cases, the modifying compound is activated, as in the case of choline and ethanolamine, which form CDP-choline and CDP-ethanolamine, respectively. However, in the case of other compounds, such as L-serine and myo-inositol, the phosphatidate is activated first, forming a CDP-diacylglycerol, which then reacts with the modifying compound to form the phosphoglyceride. In plants, this pathway is found in the cytosol. A variant pathway, CDP-diacylglycerol biosynthesis II operates in the plastid and provides the primary source of phosphatidyl glycerol in the plastids. More information can be found in superpathway of phospholipid biosynthesis II (plants).
